Oxidative phosphorylation in Rhodotorula toruloides NP11

Class: Energy metabolism. Proteins placed by automatic annotation (unreviewed entries).

Member: cytochrome-c oxidase (EC 7.1.1.9). Genes: cox1 (A0A7G8ZGF7)
  4 Fe(II)-[cytochrome c] + O2 + 8 H(+)(in) = 4 Fe(III)-[cytochrome c] + 2 H2O + 4 H(+)(out) [RHEA:11436]
Other members. Genes: RHTO_03666 (M7WI20), RHTO_06572 (M7WK44), RHTO_00755 (M7WWJ6), RHTO_06298 (M7XKA8)
